Organism: Guillardia theta CCMP2712. Proteins placed by automatic annotation (unreviewed entries).

Sub-pathway: CTP from cytidine
Step 1 of 3: uridine/cytidine kinase (EC 2.7.1.48). Genes: GUITHDRAFT_163944 (L1J3R6)
  uridine + ATP = UMP + ADP + H(+) [RHEA:16825]
  cytidine + ATP = CMP + ADP + H(+) [RHEA:24674]

Pathway: CTP biosynthesis via salvage pathway (pyrimidine metabolism) in Guillardia theta CCMP2712.
